Organism: Methanohalophilus mahii DSM 5219, genome GCF_000025865.1 (Euryarchaeota); 4 of 10 orthologous groups of one pathway present.

- PorA, Pyruvate:ferredoxin oxidoreductase or related 2-oxoacid:ferredoxin oxidoreductase, alpha subunit (COG0674; EC 1.2.7.1): MMAH_RS01740 (WP_013036828.1, 404 aa), MMAH_RS02735 (WP_013037013.1, 576 aa), MMAH_RS05085 (WP_013037472.1, 352 aa)
- PorB, Pyruvate:ferredoxin oxidoreductase or related 2-oxoacid:ferredoxin oxidoreductase, beta subunit (COG1013; EC 1.2.7.1): MMAH_RS01745 (WP_013036829.1, 292 aa), MMAH_RS02740 (WP_013037014.1, 284 aa), MMAH_RS05090 (WP_013037473.1, 474 aa)
- PorG, Pyruvate:ferredoxin oxidoreductase or related 2-oxoacid:ferredoxin oxidoreductase, gamma subunit (COG1014; EC 1.2.7.1): MMAH_RS01730 (WP_013036826.1, 181 aa), MMAH_RS02735 (WP_013037013.1, 576 aa), MMAH_RS02770 (WP_013037018.1, 197 aa), MMAH_RS05090 (WP_013037473.1, 474 aa)
- PorD, Pyruvate:ferredoxin oxidoreductase or related 2-oxoacid:ferredoxin oxidoreductase, delta subunit (COG1144; EC 1.2.7.1): MMAH_RS01735 (WP_013036827.1, 86 aa)
Not found in this genome: AcoB (COG0022), AceF (COG0508), AcoA (COG1071), PflD (COG1882), AceE (COG2609), PDC1 (COG3961)

Pathway or system: Pyruvate oxidation.
